L-rhamnose degradation in Vallitalea pronyensis

Class: Carbohydrate degradation. Proteins placed by automatic annotation (unreviewed entries).

Sub-pathway: glycerone phosphate from L-rhamnose
Step 1 of 3: L-rhamnose isomerase (EC 5.3.1.14). Genes: rhaA (HZI73_00940, A0A8J8MG92)
  L-rhamnopyranose = L-rhamnulose [RHEA:23160]
